A KEGG organism pathway
Organism: Flavobacterium arcticum (Prokaryotes > Bacteria > Bacteroidota > Flavobacterium)
Projected from a reference pathway through KEGG orthologs, so not all of it need apply to this organism.

Reactions:
- Phosphatidylcholine => Linoleate. Phosphatidylcholine + H2O <=> 1-Acyl-sn-glycero-3-phosphocholine + Linoleate (R07064, EC 3.1.1.4). Catalysed by phospholipase A1/A2: DVK85_11215.
- Linoleate => (6Z,9Z,12Z)-Octadecatrienoic acid. Linoleate + 2 Reduced ferredoxin + Oxygen + 2 H+ <=> (6Z,9Z,12Z)-Octadecatrienoic acid + 2 Oxidized ferredoxin + 2 H2O (R07063, EC 1.14.19.46). Catalysed by sn-1 linoleoyl-lipid 6-desaturase: DVK85_08110.

This pathway is Linoleic acid metabolism - Flavobacterium arcticum.
KEGG pathway fat00591
Class: Metabolism > Lipid metabolism
